One subsystem of EMBL GEMs Echinicola pacifica DSM 19836, a genome-scale metabolic model of Echinicola pacifica DSM 19836: 4 reactions and 3 genes.
The model file names no subsystems; reactions are grouped by the subsystem or pathway that their identifiers have in BiGG, VMH, KEGG or MetaCyc, so a group may be only a fragment of its pathway.

reaction | equation | compartment | EC | gene rule | PMID
Aldehyde dehydrogenase  propanal  NAD | H2O + Nicotinamide adenine dinucleotide + Propanal -> 2 H+ + Nicotinamide adenine dinucleotide - reduced + Propionate (n-C3:0) | cytosol | - | WP_018472703.1 | -
Glyoxalate carboligase | 2 Glyoxylate + H+ -> CO2 + 2 Hydroxy 3 oxopropanoate | cytosol | 4.1.1.47 | WP_018473966.1 | -
2 hydroxy 3 oxopropionate reductase  NAD | (R)-Glycerate + Nicotinamide adenine dinucleotide <-> H+ + Nicotinamide adenine dinucleotide - reduced + 2 Hydroxy 3 oxopropanoate | cytosol | 1.1.1, 1.1.1.60 | - | -
Alpha N arabinofuranosidase | 3 H2O + Alpha L Arabinan -> 3 L-Arabinose | extracellular space | - | WP_018471813.1 | -

Genes: WP_018472703.1, WP_018473966.1, WP_018471813.1

Subsystem: Carbohydrates and related molecules